Organism: Acinetobacter guerrae. Proteins placed by automatic annotation (unreviewed entries).

Sub-pathway: glutaryl-CoA from L-lysine
Step 6 of 6: dihydrolipoyllysine-residue succinyltransferase (EC 2.3.1.61). Genes: odhB (D7V21_01220, A0A3A8EMX9)
  N(6)-[(R)-dihydrolipoyl]-L-lysyl-[protein] + succinyl-CoA = N(6)-[(R)-S(8)-succinyldihydrolipoyl]-L-lysyl-[protein] + CoA [RHEA:15213]

Pathway: L-lysine degradation via saccharopine pathway (amino-acid degradation) in Acinetobacter guerrae.
